One subsystem of EMBL GEMs Arcobacter thereius LMG 24486, a genome-scale metabolic model of Arcobacter thereius LMG 24486: 7 reactions and 5 genes.
The model file names no subsystems; reactions are grouped by the subsystem or pathway that their identifiers have in BiGG, VMH, KEGG or MetaCyc, so a group may be only a fragment of its pathway.

- Formate [cytosol] + 3 H+ [cytosol] + Ubiquinone-8 [cytosol] → CO2 [cytosol] + Ubiquinol-8 [cytosol] + 2 H+ [extracellular space]. Formate dehydrogenase (quinone-8: 2 protons) (EC 1.2.2.1), encoded by WP_083190933.1.
- H+ + Nicotinamide adenine dinucleotide - reduced + Ubiquinone-8 → Nicotinamide adenine dinucleotide + Ubiquinol-8 in the cytosol. NADH dehydrogenase (ubiquinone-8 ), encoded by WP_066156712.1.
- H+ + Nicotinamide adenine dinucleotide phosphate - reduced + Oxidized thioredoxin → Nicotinamide adenine dinucleotide phosphate + Reduced thioredoxin in the cytosol. Thioredoxin reductase (NADPH) (EC 1.8.1.9), encoded by WP_066184270.1.
- H+ + Menaquinone 8 + Nicotinamide adenine dinucleotide - reduced → Menaquinol 8 + Nicotinamide adenine dinucleotide in the cytosol. NADH dehydrogenase (menaquinone-8 & 0 protons), encoded by WP_066156712.1.
- Menaquinol 8 [cytosol] + H+ [extracellular space] + Trimethylamine N-oxide [extracellular space] → Menaquinone 8 [cytosol] + H2O [extracellular space] + Trimethylamine [extracellular space]. Trimethylamine N-oxide reductase (menaquinol 8), encoded by WP_066181899.1 and WP_066183668.1.
- 2-Demethylmenaquinone 8 + H+ + Nicotinamide adenine dinucleotide - reduced → 2-Demethylmenaquinol 8 + Nicotinamide adenine dinucleotide in the cytosol. NADH dehydrogenase (demethylmenaquinone-8 & 0 protons), encoded by WP_066156712.1.
- 2-Demethylmenaquinol 8 [cytosol] + H+ [extracellular space] + Trimethylamine N-oxide [extracellular space] → 2-Demethylmenaquinone 8 [cytosol] + H2O [extracellular space] + Trimethylamine [extracellular space]. Trimethylamine N-oxide reductase (demethylmenaquinol 8), encoded by WP_066181899.1 and WP_066183668.1.

Genes: WP_083190933.1, WP_066156712.1, WP_066181899.1, WP_066183668.1, WP_066184270.1

Subsystem: Oxidative Phosphorylation